Organism: Streptococcus parasanguinis ATCC 15912. Proteins placed by automatic annotation (unreviewed entries).

Other members. Genes: efp (HMPREF0833_11123, F8DJY1)

Pathway: polypeptide chain elongation (protein biosynthesis) in Streptococcus parasanguinis ATCC 15912.
